S-adenosylmethioninamine biosynthesis in Anolis carolinensis

Class: Amine and polyamine biosynthesis. Proteins placed by automatic annotation (unreviewed entries).

Sub-pathway: S-adenosylmethioninamine from S-adenosyl-L-methionine
Step 1 of 1: adenosylmethionine decarboxylase (EC 4.1.1.50). Genes: amd1 (G1KKY9)
  S-adenosyl-L-methionine + H(+) = S-adenosyl 3-(methylsulfanyl)propylamine + CO2 [RHEA:15981]
